# Os05g0457200
Organism: Oryza sativa Japonica Group
Protein name: Probable protein phosphatase 2C 49

Ligands in cell-cell communication lists:
Os09g0533300: listed by PlantPhoneDB; from orthologs